L-serine biosynthesis in Polaribacter aestuariivivens

Class: Amino-acid biosynthesis. Proteins placed by automatic annotation (unreviewed entries).

Sub-pathway: L-serine from 3-phospho-D-glycerate
Step 1 of 3: phosphoglycerate dehydrogenase (EC 1.1.1.95); 2-oxoglutarate reductase (EC 1.1.1.399). Genes: serA (FDT66_09910, A0A5S3N290)
  (2R)-3-phosphoglycerate + NAD(+) = 3-phosphooxypyruvate + NADH + H(+) [RHEA:12641]
  (R)-2-hydroxyglutarate + NAD(+) = 2-oxoglutarate + NADH + H(+) [RHEA:49612]
Step 2 of 3: phosphoserine transaminase (EC 2.6.1.52). Genes: serC (FDT66_03710, A0A5S3N6Z7)
  O-phospho-L-serine + 2-oxoglutarate = 3-phosphooxypyruvate + L-glutamate [RHEA:14329]
  4-(phosphooxy)-L-threonine + 2-oxoglutarate = (R)-3-hydroxy-2-oxo-4-phosphooxybutanoate + L-glutamate [RHEA:16573]
